Organism: Mus musculus

Inferred computationally, by protein orthology, from the curated human pathway; names of forms and residue numbers follow that pathway's proteins.

Steps:

1. Proteolysis of K48polyUb-K,p-S-PER1,2,3
K48polyUb-K,p-S-PER1,2,3 -> 3 ubiquitin
Takes place in: cytosol
Enzyme or catalyst: 26S proteasome, endopeptidase activity
Where:
  K48polyUb-K,p-S-PER1,2,3 = any of phospho-Per2, phospho-Per1, phospho-Per3
  phospho-Per2: with ubiquitinylated lysine, O-phospho-L-serine at 396, O-phospho-L-serine at 662, O-phospho-L-serine at 665, O-phospho-L-serine at 668, O-phospho-L-serine at 671, O-phospho-L-serine at 674, O-phospho-L-serine at 479
  phospho-Per1: with O-phospho-L-serine, ubiquitinylated lysine
  phospho-Per3: with O-phospho-L-serine, ubiquitinylated lysine
  ubiquitin = any of Ubiquitin (Uba52), Ubiquitin (Ubb 1), Ubiquitin (Pps27a) (Rps27a), Rps27a(77-152), Ubiquitin (Ubc 1), Ubiquitin (Ubc 2), Ubiquitin (Ubc 3), Ubiquitin related 1 (Ubc r1), Ubiquitin (Ubc 4), Ubiquitin (Ubc 5), Ubiquitin (Ubc 6), Ubiquitin (Ubc 7), Ubiquitin (Ubc 8)
  26S proteasome = complex of 19S regulatory particle, 20S core particle
  19S regulatory particle = complex of 19S RP base, 19S RP lid
  19S RP base = complex of Adrm1, PSMC2:PSMC1:PSMD2, Psmd1, Psmc4:Psmc5, PSMC3:PSMC6
  PSMC2:PSMC1:PSMD2 = complex of Psmd2, PSMC2:PSMC1
  PSMC2:PSMC1 = complex of Psmc1, PSMC2
  Psmc4:Psmc5 = complex of Psmc4, Psmc5
  PSMC3:PSMC6 = complex of PSMC3, Psmc6
  19S RP lid = complex of PSMD8, 19S RP lid particle 2
  19S RP lid particle 2 = complex of 19S RP Lid Module 1, 19S RP lid particle 3
  19S RP Lid Module 1 = complex of PSMD7:PSMD12:PSMD13:PSMD14, Psmd11
  PSMD7:PSMD12:PSMD13:PSMD14 = complex of Psmd14, Psmd12, Psmd13, PSMD7
  19S RP lid particle 3 = complex of PSMD3, Ghost homologue of SEM1, Psmd6
  20S core particle = complex of 2 20S CP outer ring, 2 20S CP inner ring
  20S CP outer ring = complex of Psma3, Psma2, Psma1, Psma6, Psma4, Psma5, PSMA7
  20S CP inner ring = complex of PSMB1, Psmb4, PSMB5, Psmb7, PSMB6, Psmb2, Psmb3
PMID: 15917222

Members (38): Adrm1, Per1, Per2, Per3, Psma1, Psma2, Psma3, Psma4, Psma5, Psma6, Psma7, Psmb1, Psmb2, Psmb3, Psmb4, Psmb5, Psmb6, Psmb7, Psmc1, Psmc2, Psmc3, Psmc4, Psmc5, Psmc6, Psmd1, Psmd11, Psmd12, Psmd13, Psmd14, Psmd2, Psmd3, Psmd6, Psmd7, Psmd8, Rps27a, Uba52, Ubb, Ubc

Pathway: Degradation of CRY and PER proteins
Reactome R-MMU-9932298

Parent pathway: Circadian clock

PMID: 17463251, 23452856, 18782782, 15917222, 23452855